Organism: Equus asinus. Proteins placed by automatic annotation (unreviewed entries).

Member: tRNA (guanine(46)-N(7))-methyltransferase (EC 2.1.1.33). Genes: METTL1 (A0A8C4LFA7)
  guanosine(46) in tRNA + S-adenosyl-L-methionine = N(7)-methylguanosine(46) in tRNA + S-adenosyl-L-homocysteine [RHEA:42708]
Other members. Genes: WDR4 (A0A8C4L7M9)

Pathway: N(7)-methylguanine-tRNA biosynthesis (trna modification) in Equus asinus.
